One subsystem of Gut microbiome atlas model msp_1828, a genome-scale metabolic model of unclassified Prevotellaceae (metagenomic species pangenome msp_1828): 29 reactions.
The model file names no subsystems; reactions are grouped by the subsystem or pathway that their identifiers have in BiGG, VMH, KEGG or MetaCyc, so a group may be only a fragment of its pathway.

1. 5-Aminolevulinate hydro-lyase(adding 5-aminolevulinate and, EC 4.2.1.24
   2 5-Aminolevulinate => 2 H2O + H+ + Porphobilinogen  (cytosol)

2. Porphobilinogen ammonia-lyase (polymerizing), EC 2.5.1.61, 4.3.1.8
   H2O + 4 Porphobilinogen => 4 NH3 + Hydroxymethylbilane  (cytosol)

3. Hydroxymethylbilane hydro-lyase(cyclizing), EC 4.2.1.75
   Hydroxymethylbilane <=> H2O + UroporphyrinogenIII  (cytosol)

4. S-Adenosyl-L-methionine:uroporphyrin-III C-methyltransferase, EC 2.1.1.107
   2 S-Adenosyl-L-methionine + UroporphyrinogenIII <=> 2 S-Adenosyl-homocysteine + 2 H+ + Precorrin 2  (cytosol)

5. S-Adenosyl-L-methionine:1-precorrin-6Y C5,15-methyltransferase, EC 2.1.1.132
   2 S-Adenosyl-L-methionine + Precorrin 6B <=> CO2 + 2 S-Adenosyl-homocysteine + 2 H+ + Precorrin 8  (cytosol)

6. rxn07587, EC 2.1.1.195
   S-Adenosyl-homocysteine + H+ + Cobalt-precorrin 6 => S-Adenosyl-L-methionine + Cobalt-precorrin 5B  (cytosol)

7. coproporphyrinogen-III:S-adenosyl-L-methionine, EC 1.3.99.22
   2 S-Adenosyl-L-methionine + CoproporphyrinogenIII <=> 2 CO2 + 2 L-Methionine + ProtoporphyrinogenIX + 2 5'-Deoxyadenosine  (cytosol)

8. (S)-4-Amino-5-oxopentanoate 4,5-aminomutase, EC 5.4.3.8
   5-Aminolevulinate <=> L-Glutamate1-semialdehyde  (cytosol)

9. L-glutamate-semialdehyde: NADP+, EC 1.2.1.70
   NADPH + H+ + L-Glutamyl-tRNA-Glu <=> NADP + L-Glutamate1-semialdehyde + tRNA-Glu  (cytosol)

10. L-Glutamate:tRNA(Glu) ligase (AMP-forming), EC 6.1.1.17, 6.1.1.24
   ATP + L-Glutamate + H+ + tRNA-Glu => PPi + AMP + L-Glutamyl-tRNA-Glu  (cytosol)

11. S-Adenosyl-L-methionine:uroporphyrin-III C-methyltransferase, EC 4.99.1.4
   2 H+ + Siroheme => Sirohydrochlorin + Fe2+  (cytosol)

12. S-Adenosyl-L-methionine:uroporphyrin-III C-methyltransferase, EC 1.3.1.76, 2.1.1.107
   NADH + H+ + Sirohydrochlorin => NAD + Precorrin 2  (cytosol)

13. Protoporphyrin ferro-lyase, EC 4.99.1.1
   Protoporphyrin + Fe2+ => Heme + 2 H+  (cytosol)

14. Nicotinate-nucleotide:dimethylbenzimidazole, EC 2.4.2.21
   Nicotinate ribonucleotide + Dimethylbenzimidazole <=> H+ + Niacin + alpha-Ribazole 5'-phosphate  (cytosol)

15. alpha-ribazole 5-phosphate phosphatase, EC 3.1.3.73
   H2O + alpha-Ribazole 5'-phosphate => Phosphate + H+ + alpha-Ribazole  (cytosol)

16. Adenosylcobalamin 5'-phosphate synthase, EC 2.7.8.26
   alpha-Ribazole + Adenosylcobinamide-GDP <=> GMP + Calomide  (cytosol)

17. cob(I)alamin adenosyltransferase, EC 2.5.1.17
   ATP + Cbl <=> Calomide + Triphosphate  (cytosol)

18. ATP:cob(I)yrinic acid-a,c-diamide Cobeta-adenosyltransferase, EC 2.5.1.17
   Triphosphate + Adenosyl cobyrinate diamide => ATP + Cob(I)yrinate diamide  (cytosol)

19. ATP:cobinamide Cobeta-adenosyltransferase, EC 2.5.1.17
   Triphosphate + Adenosyl cobinamide => ATP + Cobinamide  (cytosol)

20. precorrin-6Y:NADP+ oxidoreductase, EC 1.3.1.54
   NADP + Precorrin 6B <=> NADPH + H+ + Precorrin 6A  (cytosol)

21. adenosylcobyric acid synthase (glutamine-hydrolysing), EC 6.3.5.10
   4 H2O + 4 ATP + 4 L-Glutamine + Adenosyl cobyrinate diamide <=> 4 ADP + 4 Phosphate + 4 L-Glutamate + 4 H+ + Adenosylcobyric acid  (cytosol)

22. adenosylcobyric acid:(R)-1-aminopropan-2-yl phosphate ligase, EC 6.3.1.10
   ATP + (R)-1-Aminopropan-2-yl phosphate + Adenosylcobyric acid <=> ADP + Phosphate + 2 H+ + Adenosyl cobinamide phosphate  (cytosol)

23. Adenosyl cobinamide kinase, EC 2.7.1.156
   ADP + H+ + Adenosyl cobinamide phosphate => ATP + Adenosyl cobinamide  (cytosol)

24. adenosylcobyric acid:(R)-1-aminopropan-2-ol ligase (ADP-forming), EC 6.3.1.10
   ADP + Phosphate + H+ + Adenosyl cobinamide => ATP + 1-Aminopropan-2-ol + Adenosylcobyric acid  (cytosol)

25. Adenosyl cobinamide phosphate guanyltransferase, EC 2.7.7.62
   GTP + H+ + Adenosyl cobinamide phosphate <=> PPi + Adenosylcobinamide-GDP  (cytosol)

26. rxn04413, EC 2.7.1.156
   GDP + H+ + Adenosyl cobinamide phosphate => GTP + Adenosyl cobinamide  (cytosol)

27. precorrin-6A reductase, EC 1.3.1.54
   NADPH + H+ + Cobalt-precorrin 6 <=> NADP + Cobalt-precorrin 6B  (cytosol)

28. L-threonine-O-3-phosphate carboxy-lyase, EC 4.1.1.81
   H+ + L-Threonine phosphate => CO2 + (R)-1-Aminopropan-2-yl phosphate  (cytosol)

29. cobaltochelatase, EC 6.6.1.2
   H2O + ATP + Co2+ + Hydrogenobyrinate diamide <=> ADP + Phosphate + 2 H+ + Cob(II)yrinate diamide  (cytosol)

Subsystem: Porphyrin and chlorophyll metabolism